UMP biosynthesis via salvage pathway in Brevundimonas basaltis

Class: Pyrimidine metabolism. Proteins placed by automatic annotation (unreviewed entries).

Other members. Genes: HNQ67_000165 (A0A7W8MFJ4)
